Streptomycin biosynthesis in unclassified Clostridiales 2 (metagenomic species pangenome msp_1206)
Subsystem of Gut microbiome atlas model msp_1206, a genome-scale metabolic model of unclassified Clostridiales 2 (metagenomic species pangenome msp_1206). It holds 3 reactions.
The model file names no subsystems; reactions are grouped by the subsystem or pathway that their identifiers have in BiGG, VMH, KEGG or MetaCyc, so a group may be only a fragment of its pathway.

reaction | equation | compartment | EC | gene rule | PMID
ATP:D-glucose 6-phosphotransferase | ATP + D-Glucose => ADP + D-glucose-6-phosphate | cytosol | 2.7.1.1, 2.7.1.2 | - | -
1D-myo-Inositol 3-phosphate phosphahydrolase | H2O + Inositol 3-phosphate => Phosphate + H+ + L-Inositol | cytosol | 3.1.3.25 | - | -
dTTP:alpha-D-glucose-1-phosphate thymidylyltransferase | Glucose-1-phosphate + TTP <=> PPi + dTDPglucose | cytosol | 2.7.7.24, 2.7.7.33 | - | -